Citrate cycle (TCA cycle) - Lactiplantibacillus brownii
KEGG pathway lbs00020
Organism: Lactiplantibacillus brownii (Prokaryotes > Bacteria > Bacilli > Lactiplantibacillus)
The steps and any description are KEGG's general ones. This genome's genes are matched to them by orthology.
Only part of this genome's gene assignments is listed here.
Class: Metabolism > Carbohydrate metabolism

The citrate cycle (TCA cycle, Krebs cycle) is an important aerobic pathway for the final steps of the oxidation of carbohydrates and fatty acids. The cycle starts with acetyl-CoA, the activated form of acetate, derived from glycolysis and pyruvate oxidation for carbohydrates and from beta oxidation of fatty acids. The two-carbon acetyl group in acetyl-CoA is transferred to the four-carbon compound of oxaloacetate to form the six-carbon compound of citrate. In a series of reactions two carbons in citrate are oxidized to CO2 and the reaction pathway supplies NADH for use in the oxidative phosphorylation and other metabolic processes. The pathway also supplies important precursor metabolites including 2-oxoglutarate. At the end of the cycle the remaining four-carbon part is transformed back to oxaloacetate. According to the genome sequence data, many organisms seem to lack genes for the full cycle, but contain genes for specific segments.

## Pyruvate oxidation, pyruvate => acetyl-CoA (module M00307, complete in this genome)
(1) Pyruvate + Thiamin diphosphate => 2-(alpha-Hydroxyethyl)thiamine diphosphate. Pyruvate + Thiamin diphosphate <=> 2-(alpha-Hydroxyethyl)thiamine diphosphate + CO2 (R00014, EC 1.2.4.1). Catalysed by pyruvate dehydrogenase E1 component subunit alpha: pdhA (MH1LPH_15940); pyruvate dehydrogenase E1 component subunit beta: pdhB (MH1LPH_15930).
(2) 2-(alpha-Hydroxyethyl)thiamine diphosphate + Enzyme N6-(lipoyl)lysine <=> [Dihydrolipoyllysine-residue acetyltransferase] S-acetyldihydrolipoyllysine + Thiamin diphosphate (R03270, EC 1.2.4.1). Catalysed by pyruvate dehydrogenase E1 component subunit alpha: pdhA; pyruvate dehydrogenase E1 component subunit beta: pdhB.
(3) [Dihydrolipoyllysine-residue acetyltransferase] S-acetyldihydrolipoyllysine <=> Acetyl-CoA + Enzyme N6-(dihydrolipoyl)lysine. Acetyl-CoA + Enzyme N6-(dihydrolipoyl)lysine <=> CoA + [Dihydrolipoyllysine-residue acetyltransferase] S-acetyldihydrolipoyllysine (R02569, EC 2.3.1.12). Catalysed by pyruvate dehydrogenase E2 component (dihydrolipoyllysine-residue acetyltransferase): pdhC (MH1LPH_15920).
Alternative to steps 1-3: Pyruvate => Acetyl-CoA. Pyruvate + CoA + NAD+ <=> Acetyl-CoA + CO2 + NADH + H+ (R00209, EC 1.2.1.104). Catalysed by pyruvate dehydrogenase E1 component subunit alpha: pdhA; pyruvate dehydrogenase E1 component subunit beta: pdhB; dihydrolipoyl dehydrogenase: pdhD (MH1LPH_15910); pyruvate dehydrogenase E2 component (dihydrolipoyllysine-residue acetyltransferase): pdhC.
(4) Enzyme N6-(dihydrolipoyl)lysine <=> Enzyme N6-(lipoyl)lysine. Enzyme N6-(dihydrolipoyl)lysine + NAD+ <=> Enzyme N6-(lipoyl)lysine + NADH + H+ (R07618, EC 1.8.1.4). Catalysed by dihydrolipoyl dehydrogenase: pdhD.

## Further reactions
Fumarate <=> (S)-Malate. (S)-Malate <=> Fumarate + H2O (R01082, EC 4.2.1.2). Catalysed by fumarate hydratase, class II: fum (MH1LPH_20870).
Oxaloacetate => Phosphoenolpyruvate. ATP + Oxaloacetate <=> ADP + Phosphoenolpyruvate + CO2 (R00341, EC 4.1.1.49). Catalysed by phosphoenolpyruvate carboxykinase (ATP): pck (MH1LPH_26890).
Pyruvate => Oxaloacetate. ATP + Pyruvate + HCO3- <=> ADP + Orthophosphate + Oxaloacetate (R00344, EC 6.4.1.1). Catalysed by pyruvate carboxylase: pycA (MH1LPH_15850).

## Modules complete in this genome
Pyruvate oxidation, pyruvate => acetyl-CoA (M00307)
